Organism: Vitis vinifera

Inferred computationally, by protein orthology, from the curated rice pathway; names of forms and residue numbers follow that pathway's proteins.

Steps (the source gives no order; links and order are inferred where one step's product is used by another):

Reaction 1: Localization of GRF6
Equation: Homologues of GRF6 [cytosol] -> Homologues of GRF6 [nucleoplasm]
Where:
  Homologues of GRF6 = any of Vitvi15g04517, Vitvi18g00623
Leads to: step 2

Reaction 2: GRF6:GIF1 complex formation
Equation: Homologues of GIF1 + Homologues of GRF6 -> GRF6:GIF1 complex
Location: nucleoplasm
Where:
  Homologues of GIF1 = any of Vitvi14g02674, Vitvi07g00563
  GRF6:GIF1 complex = complex of Homologues of GIF1, Homologues of GRF6

Reaction 3: Localization of IDS1
Equation: Vitvi06g00360 [cytosol] -> Vitvi06g00360 [nucleoplasm]
Leads to: step 5, step 6

Reaction 4: Localization of SNB
Equation: Vitvi06g00360 [cytosol] -> Vitvi06g00360 [nucleoplasm]
Leads to: step 5, step 6

Reaction 5: IDS1:ASP1 complex formation
Equation: Vitvi16g00168 + Vitvi06g00360 -> IDS1:ASP1 complex
Location: nucleoplasm
Where:
  IDS1:ASP1 complex = complex of Vitvi16g00168, Vitvi06g00360

Reaction 6: SNB:ASP1 complex formation
Equation: Vitvi16g00168 + Vitvi06g00360 -> IDS1:ASP1 complex
Location: nucleoplasm

Reaction 7: Localization of GAMYB
Equation: Vitvi06g01139 [cytosol] -> Vitvi06g01139 [nucleoplasm]

Reaction 8: Localization of SPL17
Equation: Vitvi08g01720 [cytosol] -> Vitvi08g01720 [nucleoplasm]

Reaction 9: Localization of SPL14
Equation: Vitvi08g01720 [cytosol] -> Vitvi08g01720 [nucleoplasm]

Reaction 10: Conversion of inactive cytokinin to active cytokinin
Equation: H2O + 9-ribosyl-trans-zeatin 5'-phosphate [cytosol] -> trans-zeatin [cytosol] + D-ribose 5-phosphate [cytosol]
Catalyst: Vitvi08g01385 [cytosol], hydrolase activity, hydrolyzing N-glycosyl compounds (EC 3.2.2)
Where:
  D-ribose 5-phosphate = D-ribofuranose 5-phosphate(2-)

Reaction 11: Localization of AFB2
Equation: Homologues of AFB2 [cytosol] -> Homologues of AFB like (LOC_Os11g31620) [nucleoplasm]
Where:
  Homologues of AFB2 = any of Vitvi14g01482, Vitvi01g01738
  Homologues of AFB like (LOC_Os11g31620) = any of Vitvi01g01738, Vitvi14g01482

Reaction 12: Localization of TIR1
Equation: Homologues of TIR1 [cytosol] -> Homologues of TIR1 [nucleoplasm]
Where:
  Homologues of TIR1 = any of Vitvi00g04585, Vitvi14g04156, Vitvi07g00248

Genes (14): Vitvi00g04585, Vitvi01g01738, Vitvi06g00360, Vitvi06g01139, Vitvi07g00248, Vitvi07g00563, Vitvi08g01385, Vitvi08g01720, Vitvi14g01482, Vitvi14g02674, Vitvi14g04156, Vitvi15g04517, Vitvi16g00168, Vitvi18g00623

Pathway: Reproductive meristem phase change
Plant Reactome R-VVN-9608575; GO: vegetative to reproductive phase transition of meristem (GO:0010228)

Part of: Reproductive structure development